XMP biosynthesis via de novo pathway in Streptomyces luteolifulvus

Class: Purine metabolism. Proteins placed by automatic annotation (unreviewed entries).

Sub-pathway: XMP from IMP
Step 1 of 1: IMP dehydrogenase (EC 1.1.1.205). Genes: guaB (F7R91_16965, A0A6H9UYB0)
  IMP + NAD(+) + H2O = XMP + NADH + H(+) [RHEA:11708]
